Organism: Halomonas ventosae. Proteins placed by automatic annotation (unreviewed entries).

Sub-pathway: (S)-tetrahydrodipicolinate from L-aspartate
Step 1 of 4: aspartate kinase (EC 2.7.2.4). Genes: BCL64_11865 (A0A2T0VDH9), BCL64_105245 (A0A2T0VNZ4), DFO68_1348 (A0A4R6GQ85), DFO68_11161 (A0A4R6HDV9)
  L-aspartate + ATP = 4-phospho-L-aspartate + ADP [RHEA:23776]
Step 2 of 4: aspartate-semialdehyde dehydrogenase (EC 1.2.1.11). Genes: asd (BCL64_10527, A0A2T0VNF3), asd (DFO68_101203, A0A4R6I5C6)
  L-aspartate 4-semialdehyde + phosphate + NADP(+) = 4-phospho-L-aspartate + NADPH + H(+) [RHEA:24284]
Step 3 of 4: 4-hydroxy-tetrahydrodipicolinate synthase (EC 4.3.3.7). Genes: dapA (BCL64_106113, A0A2T0VN30), dapA (DFO68_10635, A0A4R6HNB3)
  L-aspartate 4-semialdehyde + pyruvate = (2S,4S)-4-hydroxy-2,3,4,5-tetrahydrodipicolinate + H2O + H(+) [RHEA:34171]
Step 4 of 4: 4-hydroxy-tetrahydrodipicolinate reductase (EC 1.17.1.8). Genes: dapB (BCL64_11846, A0A2T0VDH3), dapB (DFO68_102211, A0A4R6I324)
  (S)-2,3,4,5-tetrahydrodipicolinate + NADP(+) + H2O = (2S,4S)-4-hydroxy-2,3,4,5-tetrahydrodipicolinate + NADPH + H(+) [RHEA:35331]
  (S)-2,3,4,5-tetrahydrodipicolinate + NAD(+) + H2O = (2S,4S)-4-hydroxy-2,3,4,5-tetrahydrodipicolinate + NADH + H(+) [RHEA:35323]

Sub-pathway: LL-2,6-diaminopimelate from (S)-tetrahydrodipicolinate (succinylase route)
Step 1 of 3: 2,3,4,5-tetrahydropyridine-2,6-dicarboxylate N-succinyltransferase (EC 2.3.1.117). Genes: dapD (BCL64_11185, A0A2T0VKT4), dapD (DFO68_11250, A0A4V6PRY0)
  (S)-2,3,4,5-tetrahydrodipicolinate + succinyl-CoA + H2O = (S)-2-succinylamino-6-oxoheptanedioate + CoA [RHEA:17325]
Step 3 of 3: succinyl-diaminopimelate desuccinylase (EC 3.5.1.18). Genes: dapE (BCL64_11184, A0A2T0VKS2), dapE (DFO68_11251, A0A4R6HCF2)
  N-succinyl-(2S,6S)-2,6-diaminopimelate + H2O = (2S,6S)-2,6-diaminopimelate + succinate [RHEA:22608]

Sub-pathway: DL-2,6-diaminopimelate from LL-2,6-diaminopimelate
Step 1 of 1: diaminopimelate epimerase (EC 5.1.1.7). Genes: dapF (BCL64_10914, A0A2T0VLD1), dapF (DFO68_110100, A0A4R6HE54), dapF (DFO68_104189, A0A4R6HVF2)
  (2S,6S)-2,6-diaminopimelate = meso-2,6-diaminopimelate [RHEA:15393]

Sub-pathway: L-lysine from DL-2,6-diaminopimelate
Step 1 of 1: diaminopimelate decarboxylase (EC 4.1.1.20). Genes: lysA (BCL64_10913, A0A2T0VLM3), lysA (DFO68_110101, A0A4R6HDP9)
  meso-2,6-diaminopimelate + H(+) = L-lysine + CO2 [RHEA:15101]

Pathway: L-lysine biosynthesis via DAP pathway (amino-acid biosynthesis) in Halomonas ventosae.
